Organism: Tripterygium wilfordii
Source: MapMan bin assignment (PLAZA 5.0)

Aminotransferase (1):
TWI18G0273

Decarboxylase (3):
TWI53G1572, TWI53G1031, TWI53G0753

Tyrosine (10):
TWI38G1497, TWI23G0520, TWI59G0739, TWI23G0377, TWI23G0539, TWI38G0871, TWI38G0439, TWI59G0836, TWI59G1044, TWI38G1345

MapMan bin: Amino acid metabolism > degradation > aromatic amino acid
Identifier: 4.2.8
Parent bin: Amino acid metabolism > degradation
Child terms with annotated genes: Amino acid metabolism > degradation > aromatic amino acid > aromatic-amino-acid aminotransferase (1); Amino acid metabolism > degradation > aromatic amino acid > aromatic amino acid decarboxylase (3); Amino acid metabolism > degradation > aromatic amino acid > tyrosine (10)
